A KEGG organism pathway
Organism: Methanosarcina mangrovi (Prokaryotes > Archaea > Methanobacteriota > Methanosarcina)
Genes are placed on KEGG's reference pathway by orthology. The organism may not use every step.
Only part of this genome's gene assignments is listed here.

[Reactions]
* D-Mannose 6-phosphate <=> D-Mannose 1-phosphate (R01818, EC 5.4.2.8). Catalysed by phosphomannomutase / phosphoglucomutase: glmM (ACSAZL_19340).
* GDP-mannose => GDP-4-dehydro-6-deoxy-D-mannose. GDP-mannose <=> GDP-4-dehydro-6-deoxy-D-mannose + H2O (R00888, EC 4.2.1.47). Catalysed by GDPmannose 4,6-dehydratase: gmd (ACSAZL_14935), gmd (ACSAZL_14940).
* D-Fructose 1,6-bisphosphate => D-Fructose 6-phosphate. D-Fructose 1,6-bisphosphate + H2O <=> D-Fructose 6-phosphate + Orthophosphate (R00762, EC 3.1.3.11). Catalysed by fructose-1,6-bisphosphatase II: glpX (ACSAZL_15045).
* D-Glyceraldehyde 3-phosphate <=> Glycerone phosphate (R01015, EC 5.3.1.1). Catalysed by triosephosphate isomerase (TIM): tpiA (ACSAZL_20835).

Name of this pathway: Fructose and mannose metabolism - Methanosarcina mangrovi
KEGG pathway mmaj00051
Class: Metabolism > Carbohydrate metabolism

[Modules complete in this genome]
* GDP-Man biosynthesis, Fru-6P => GDP-Man (M01000)
